Hydrolases: glycosylases (EC 3.2) in the metabolic network rhea_STRCO of Streptomyces coelicolor (strain ATCC BAA-471 / A3(2) / M145)

- futalosine hydrolase: dehypoxanthine futalosine + hypoxanthine <=> futalosine + H2O [generic compartment 1]. Genes: SCO4327. EC 3.2.2.26
